Organism: Lupinus albus
Source: MapMan bin assignment (PLAZA 5.0)

Genes assigned to this bin (1):
- Lalb_Chr18g0055171

MapMan bin: External stimuli response > temperature > sensing and signalling > transcriptional coactivator (HEMERA)
Identifier: 26.4.1.3
Parent bin: External stimuli response > temperature > sensing and signalling
